Sterol biosynthesis in Withania somnifera

Class: Steroid biosynthesis. Proteins placed by automatic annotation (unreviewed entries).

Member: 24-methylenesterol C-methyltransferase (EC 2.1.1.143). Genes: SMT2 (A0A2U6RYD4)
  24-methylidenelophenol + S-adenosyl-L-methionine = (Z)-24-ethylidenelophenol + S-adenosyl-L-homocysteine + H(+) [RHEA:21044]
Other members. Genes: SMT (K9JGE3), SMT1-2 (A0A2Z2CHR9)
